LPS lipid A biosynthesis in Streptomonospora alba

Class: Bacterial outer membrane biogenesis. Proteins placed by automatic annotation (unreviewed entries).

Member: UDP-N-acetylglucosamine diphosphorylase (EC 2.7.7.23); glucosamine-1-phosphate N-acetyltransferase (EC 2.3.1.157). Genes: glmU (LP52_00100, A0A0C2JUB7)
  N-acetyl-alpha-D-glucosamine 1-phosphate + UTP + H(+) = UDP-N-acetyl-alpha-D-glucosamine + diphosphate [RHEA:13509]
  alpha-D-glucosamine 1-phosphate + acetyl-CoA = N-acetyl-alpha-D-glucosamine 1-phosphate + CoA + H(+) [RHEA:13725]
